1-deoxy-D-xylulose 5-phosphate biosynthesis in Pikeienuella piscinae

Class: Metabolic intermediate biosynthesis. Proteins placed by automatic annotation (unreviewed entries).

Sub-pathway: 1-deoxy-D-xylulose 5-phosphate from D-glyceraldehyde 3-phosphate and pyruvate
Step 1 of 1: 1-deoxy-D-xylulose-5-phosphate synthase (EC 2.2.1.7). Genes: dxs (G5B40_13275, A0A7L5BVG4)
  D-glyceraldehyde 3-phosphate + pyruvate + H(+) = 1-deoxy-D-xylulose 5-phosphate + CO2 [RHEA:12605]
